Organism: Chenopodium quinoa
Source: MapMan bin assignment (PLAZA 5.0)

ATP sulfurylase (4):
- LOC110728719 (ATP sulfurylase 1, chloroplastic-like)
- LOC110728420 (ATP sulfurylase 1, chloroplastic-like)
- LOC110688716 (ATP sulfurylase 2-like)
- AUR62033842

Adenosine phosphosulfate kinase (4):
- LOC110682434 (adenylyl-sulfate kinase, chloroplastic-like)
- LOC110704769 (adenylyl-sulfate kinase 3-like)
- LOC110707528 (adenylyl-sulfate kinase 3-like)
- LOC110717073 (adenylyl-sulfate kinase 1, chloroplastic-like)

(phospho)adenosine phosphosulfate reductase (5):
AUR62015802, AUR62020413, LOC110731321, AUR62012721, LOC110703043

Fd-dependent sulfite reductase (2):
AUR62019311, LOC110736228

MapMan bin: Nutrient uptake > sulfur assimilation > sulfate assimilation
Identifier: 25.2.1
Parent bin: Nutrient uptake > sulfur assimilation
Child terms with annotated genes: Nutrient uptake > sulfur assimilation > sulfate assimilation > ATP sulfurylase (APS) (4); Nutrient uptake > sulfur assimilation > sulfate assimilation > adenosine phosphosulfate kinase (APK) (4); Nutrient uptake > sulfur assimilation > sulfate assimilation > (phospho)adenosine phosphosulfate reductase (APR) (5); Nutrient uptake > sulfur assimilation > sulfate assimilation > Fd-dependent sulfite reductase (SIR) (2)
